Organism: Callithrix jacchus

Receptors in cell-cell communication lists:
1. CR2: listed by ConnectomeDB2025; inferred from the human pair; PMID 16172256, 16785534, 7515913
2. ITGAM: listed by ConnectomeDB2025; inferred from the human pair; PMID 7621072
3. ITGAV: listed by ConnectomeDB2025; inferred from the human pair; PMID 22560905
4. ITGAX: listed by ConnectomeDB2025; inferred from the human pair; PMID 7621072
5. ITGB2: listed by ConnectomeDB2025; inferred from the human pair; PMID 7621072
6. ITGB3: listed by ConnectomeDB2025; inferred from the human pair; PMID 22560905
7. ITGB5: listed by ConnectomeDB2025; inferred from the human pair; PMID 22560905

Ligand: FCER2